Lipoprotein biosynthesis (diacylglyceryl transfer) in Photobacterium proteolyticum

Class: Protein modification. Proteins placed by automatic annotation (unreviewed entries).

Member: phosphatidylglycerol--prolipoprotein diacylglyceryl transferase (EC 2.5.1.145). Genes: lgt (BIT28_01375, A0A1Q9GXW4)
  L-cysteinyl-[prolipoprotein] + a 1,2-diacyl-sn-glycero-3-phospho-(1'-sn-glycerol) = an S-1,2-diacyl-sn-glyceryl-L-cysteinyl-[prolipoprotein] + sn-glycerol 1-phosphate + H(+) [RHEA:56712]
